Organism: Manihot esculenta
Source: MapMan bin assignment (MapMan store resource 540)

Genes assigned to this bin (2):
- LOC110611227 (PE-PGRS family protein PE_PGRS30)
- LOC110629596 (cleavage and polyadenylation specificity factor subunit 6)

MapMan bin: RNA processing > RNA modification > mRNA polyadenylation > Cleavage Factor I (CF-Im) complex > component CPFS6/CFIm68
Identifier: 16.2.2.4.2
Parent bin: RNA processing > RNA modification > mRNA polyadenylation > Cleavage Factor I (CF-Im) complex
